Organism: Coprobacter secundus subsp. similis. Proteins placed by automatic annotation (unreviewed entries).

Sub-pathway: glycerone phosphate from L-rhamnose
Step 1 of 3: L-rhamnose isomerase (EC 5.3.1.14). Genes: rhaA (Cop2CBH44_09450, A0A7G1HUZ6)
  L-rhamnopyranose = L-rhamnulose [RHEA:23160]

Pathway: L-rhamnose degradation (carbohydrate degradation) in Coprobacter secundus subsp. similis.
